Organism: Carica papaya
Source: PlantRegMap
Method: promoter motif matches that lie in conserved elements or pass the FunTFBS conservation filter

Targets with a functional binding site (FunTFBS) (7):
evm.TU.supercontig_46.161, evm.TU.supercontig_50.144, evm.TU.supercontig_144.24, evm.TU.supercontig_107.13, evm.TU.supercontig_189.6, evm.TU.supercontig_681.1, evm.TU.contig_30379

Targets with a motif in a conserved element (31):
evm.TU.contig_29434, evm.TU.supercontig_1.93, evm.TU.supercontig_101.54, evm.TU.supercontig_146.55, evm.TU.supercontig_153.14, evm.TU.supercontig_16.71, evm.TU.supercontig_228.16, evm.TU.supercontig_245.13, evm.TU.supercontig_248.9, evm.TU.supercontig_3.213, evm.TU.supercontig_309.6, evm.TU.supercontig_334.3, evm.TU.supercontig_34.138, evm.TU.supercontig_38.8, evm.TU.supercontig_42.178, evm.TU.supercontig_44.99, evm.TU.supercontig_49.141, evm.TU.supercontig_5.129, evm.TU.supercontig_5.283, evm.TU.supercontig_51.87, evm.TU.supercontig_55.18, evm.TU.supercontig_6.191, evm.TU.supercontig_70.107, evm.TU.supercontig_70.55, evm.TU.supercontig_75.25,
evm.TU.supercontig_8.66, evm.TU.supercontig_81.1, evm.TU.supercontig_871.1, evm.TU.supercontig_9.296, evm.TU.supercontig_95.22, evm.TU.supercontig_987.1

Regulon: evm.TU.supercontig_183.29 targets
